# lipid metabolism

Organism: Eucalyptus grandis
Source: MapMan bin assignment (MapMan 3, Phytozome 201)

Genes assigned to this bin (1):
- oleic acid

Identifier: 11.1004
Parent bin: lipid metabolism
